Organism: Polaribacter gangjinensis. Proteins placed by automatic annotation (unreviewed entries).

Sub-pathway: (S)-3-hydroxy-3-methylglutaryl-CoA from (R)-mevalonate
Step 1 of 1: hydroxymethylglutaryl-CoA reductase (EC 1.1.1.88). Genes: BTO13_12420 (A0A2S7WEB4)
  (R)-mevalonate + 2 NAD(+) + CoA = (3S)-3-hydroxy-3-methylglutaryl-CoA + 2 NADH + 2 H(+) [RHEA:14833]

Pathway: (R)-mevalonate degradation (metabolic intermediate metabolism) in Polaribacter gangjinensis.
